Pathway: Propanoate metabolism - Priestia megaterium QM B1551
KEGG pathway bmq00640
Organism: Priestia megaterium QM B1551 (Prokaryotes > Bacteria > Bacilli > Priestia)
The steps and any description are KEGG's general ones. This genome's genes are matched to them by orthology.
Class: Metabolism > Carbohydrate metabolism

Propanoyl-CoA metabolism, propanoyl-CoA => succinyl-CoA (module M00741, partly present):
(1) Propanoyl-CoA => (S)-Methylmalonyl-CoA. ATP + Propanoyl-CoA + HCO3- <=> ADP + Orthophosphate + (S)-Methylmalonyl-CoA (R01859, EC 6.4.1.3). Catalysed by propionyl-CoA carboxylase beta subunit: BMQ_4426.
(2) (S)-Methylmalonyl-CoA <=> (R)-Methylmalonyl-CoA. (R)-Methylmalonyl-CoA <=> (S)-Methylmalonyl-CoA (R02765, EC 5.1.99.1). Catalysed by methylmalonyl-CoA/ethylmalonyl-CoA epimerase: mce (BMQ_4427).
(3) (R)-Methylmalonyl-CoA <=> Succinyl-CoA (R00833, EC 5.4.99.2). Catalysed by methylmalonyl-CoA mutase: mutB (BMQ_4435), mutA (BMQ_4436).

Further reactions:
  Propanoyl-CoA <=> Propenoyl-CoA. Electron-transferring flavoprotein + Propanoyl-CoA <=> Reduced electron-transferring flavoprotein + Propenoyl-CoA (R04432, EC 1.3.8.1). Catalysed by butyryl-CoA dehydrogenase: acdA (BMQ_5182).
  3-Oxopropanoate => Acetyl-CoA. 3-Oxopropanoate + CoA + NAD+ <=> Acetyl-CoA + CO2 + NADH + H+ (R00705, EC 1.2.1.18, 1.2.1.27). Catalysed by malonate-semialdehyde dehydrogenase (acetylating) / methylmalonate-semialdehyde dehydrogenase: mmsA (BMQ_0490), mmsA (BMQ_3468), mmsA (BMQ_4418).
  3-Oxopropanoate => Acetyl-CoA. 3-Oxopropanoate + CoA + NADP+ <=> Acetyl-CoA + CO2 + NADPH + H+ (R00706, EC 1.2.1.18). Catalysed by malonate-semialdehyde dehydrogenase (acetylating) / methylmalonate-semialdehyde dehydrogenase: mmsA.
  Oxaloacetate + Propanoyl-CoA <=> 2-Methylcitrate. 2-Methylcitrate + CoA <=> Propanoyl-CoA + Oxaloacetate + H2O (R00931, EC 2.3.3.5). Catalysed by 2-methylcitrate synthase: citZ (BMQ_4770).
  (Z)-But-2-ene-1,2,3-tricarboxylate <=> (2S,3R)-3-Hydroxybutane-1,2,3-tricarboxylate. (2S,3R)-3-Hydroxybutane-1,2,3-tricarboxylate <=> (Z)-But-2-ene-1,2,3-tricarboxylate + H2O (R04425, EC 4.2.1.99). Catalysed by aconitate hydratase A / 2-methylisocitrate dehydratase: acnA (BMQ_2557).
  (2S,3R)-3-Hydroxybutane-1,2,3-tricarboxylate <=> Succinate. (2S,3R)-3-Hydroxybutane-1,2,3-tricarboxylate <=> Pyruvate + Succinate (R00409, EC 4.1.3.30). Catalysed by isocitrate/methylisocitrate lyase: aceA (BMQ_0634).
  Propanoyl-CoA <=> Propionyladenylate. Propionyladenylate + CoA <=> AMP + Propanoyl-CoA (R00926, EC 6.2.1.1). Catalysed by acetyl-CoA synthetase: BMQ_2460, acsA (BMQ_4812).
  Propionyladenylate <=> Propanoate. ATP + Propanoate <=> Diphosphate + Propionyladenylate (R01354, EC 6.2.1.1). Catalysed by acetyl-CoA synthetase: BMQ_2460, acsA.
  Propanoyl phosphate <=> Propanoyl-CoA. Propanoyl-CoA + Orthophosphate <=> Propanoyl phosphate + CoA (R00921, EC 2.3.1.8). Catalysed by phosphate acetyltransferase: pta (BMQ_5202).
  Thiamin diphosphate + 2-Oxobutanoate => 2-(alpha-Hydroxypropyl)thiamine diphosphate. 2-Oxobutanoate + Thiamin diphosphate <=> 2-(alpha-Hydroxypropyl)thiamine diphosphate + CO2 (R10996, EC 1.2.4.4). Catalysed by 2-oxoisovalerate dehydrogenase E1 component subunit alpha: bkdAA (BMQ_4439); 2-oxoisovalerate dehydrogenase E1 component subunit beta: bkdAB (BMQ_4438).
  2-(alpha-Hydroxypropyl)thiamine diphosphate + Enzyme N6-(lipoyl)lysine <=> Enzyme N6-(S-propyldihydrolipoyl)lysine + Thiamin diphosphate (R10997, EC 1.2.4.4). Catalysed by 2-oxoisovalerate dehydrogenase E1 component subunit alpha: bkdAA; 2-oxoisovalerate dehydrogenase E1 component subunit beta: bkdAB.
  Enzyme N6-(S-propyldihydrolipoyl)lysine => Enzyme N6-(dihydrolipoyl)lysine + Propanoyl-CoA. Propanoyl-CoA + Enzyme N6-(dihydrolipoyl)lysine <=> CoA + Enzyme N6-(S-propyldihydrolipoyl)lysine (R10998, EC 2.3.1.168). Catalysed by 2-oxoisovalerate dehydrogenase E2 component (dihydrolipoyl transacylase): bkdB (BMQ_4437).
  Enzyme N6-(dihydrolipoyl)lysine => Enzyme N6-(lipoyl)lysine. Enzyme N6-(dihydrolipoyl)lysine + NAD+ <=> Enzyme N6-(lipoyl)lysine + NADH + H+ (R07618, EC 1.8.1.4). Catalysed by dihydrolipoyl dehydrogenase: pdhD (BMQ_1349), acoL (BMQ_1882), lpdV (BMQ_4440).
  Propanoate <=> Propanoyl phosphate. ATP + Propanoate <=> ADP + Propanoyl phosphate (R01353, EC 2.7.2.1). Catalysed by acetate kinase: ackA (BMQ_4793).
  Propenoyl-CoA => Propanoyl-CoA. Propanoyl-CoA + NADP+ <=> Propenoyl-CoA + NADPH + H+ (R00919, EC 1.3.1.-). Catalysed by acrylyl-CoA reductase (NADPH): BMQ_0540.
  beta-Alanine <=> 3-Oxopropanoate. beta-Alanine + 2-Oxoglutarate <=> 3-Oxopropanoate + L-Glutamate (R00908, EC 2.6.1.19). Catalysed by 4-aminobutyrate aminotransferase: BMQ_0944, BMQ_1073, BMQ_2373; 4-aminobutyrate aminotransferase / (S)-3-amino-2-methylpropionate transaminase / 5-aminovalerate transaminase: gabT (BMQ_4078).
  Acetyl-CoA => Malonyl-CoA. ATP + Acetyl-CoA + HCO3- <=> ADP + Orthophosphate + Malonyl-CoA (R00742, EC 6.4.1.2). Catalysed by acetyl-CoA carboxylase, biotin carboxylase subunit: accC (BMQ_2486), BMQ_4289, accC (BMQ_4461); acetyl-CoA carboxylase carboxyl transferase subunit alpha: accA (BMQ_4775); acetyl-CoA carboxylase carboxyl transferase subunit beta: accD (BMQ_4776); acetyl-CoA carboxylase biotin carboxyl carrier protein: accB (BMQ_2487), BMQ_4288, accB (BMQ_4462).
  (S)-Methylmalonate semialdehyde => Propanoyl-CoA. (S)-Methylmalonate semialdehyde + CoA + NAD+ <=> Propanoyl-CoA + CO2 + NADH + H+ (R00935, EC 1.2.1.27). Catalysed by malonate-semialdehyde dehydrogenase (acetylating) / methylmalonate-semialdehyde dehydrogenase: mmsA.
  Succinate <=> Succinyl-CoA. ATP + Succinate + CoA <=> ADP + Orthophosphate + Succinyl-CoA (R00405, EC 6.2.1.5). Catalysed by succinyl-CoA synthetase alpha subunit: sucD (BMQ_4204); succinyl-CoA synthetase beta subunit: sucC (BMQ_4205).
  2-Hydroxybutanoic acid <=> 2-Oxobutanoate. 2-Hydroxybutanoic acid + NAD+ <=> 2-Oxobutanoate + NADH + H+ (R01000, EC 1.1.1.27). Catalysed by L-lactate dehydrogenase: ldh (BMQ_0521).
  Glycerone phosphate => Methylglyoxal. Glycerone phosphate <=> Methylglyoxal + Orthophosphate (R01016, EC 4.2.3.3). Catalysed by methylglyoxal synthase: mgsA (BMQ_1385).
  Hydroxyacetone => Propane-1,2-diol. Propane-1,2-diol + NAD+ <=> Hydroxyacetone + NADH + H+ (R10717, EC 1.1.1.6). Catalysed by glycerol dehydrogenase: dhaD (BMQ_1805).
  (S)-Lactaldehyde <=> Methylglyoxal. (S)-Lactaldehyde + NADP+ <=> Methylglyoxal + NADPH + H+ (R02260, EC 1.1.1.283). Catalysed by methylglyoxal/glyoxal reductase: BMQ_0912.
  (S)-Lactaldehyde <=> Methylglyoxal. (S)-Lactaldehyde + NAD+ <=> Methylglyoxal + NADH + H+ (R10715, EC 1.1.1.6). Catalysed by glycerol dehydrogenase: dhaD.

Other genes on the map:
  BMQ_1065: 2,5-diketo-D-gluconic acid reductase
